Pathway: Acarbose and validamycin biosynthesis - Acidipropionibacterium virtanenii
KEGG pathway acij00525
Organism: Acidipropionibacterium virtanenii (Prokaryotes > Bacteria > Actinomycetota > Acidipropionibacterium)
Genes are placed on KEGG's reference pathway by orthology. The organism may not use every step.
Class: Metabolism > Biosynthesis of other secondary metabolites

[Reactions]
D-Glucose 1-phosphate => dTDP-glucose. dTTP + D-Glucose 1-phosphate <=> Diphosphate + dTDP-glucose (R02328, EC 2.7.7.24). Catalysed by glucose-1-phosphate thymidylyltransferase: rmlA (JS278_02737), hddC (JS278_00868).
dTDP-glucose => dTDP-4-oxo-6-deoxy-D-glucose. dTDP-glucose <=> dTDP-4-oxo-6-deoxy-D-glucose + H2O (R06513, EC 4.2.1.46). Catalysed by dTDP-glucose 4,6-dehydratase: rmlB (JS278_02738).

[Compounds on the reference map, across all species]
D-Glucose 1-phosphate; dTDP-glucose; dTDP-4-amino-4,6-dideoxy-D-glucose; Acarbose; dTDP-4-oxo-6-deoxy-D-glucose; Validamycin A; 2-epi-5-epi-Valiolone; 2-epi-5-epi-Valiolone 7-phosphate; 5-epi-Valiolone 7-phosphate; 5-epi-Valiolone; 2-Keto-5-epi-valiolone; Valienone; Valienone 7-phosphate; Salbostatin; Cetoniacytone A; Validoxylamine A; alpha-D-Sedoheptulopyranose 7-phosphate; Acarbose 7IV-phosphate; 5-epi-Valiolol 7-phosphate; 1-epi-Valienol 7-phosphate; 1,7-Diphospho-1-epi-valienol; NDP-1-epi-valienol 7-phosphate; dTDP-acarviose-7-phosphate; 1-epi-Valienol 1-phosphate; NDP-1-epi-valienol; Salbostatin 6'-phosphate; Validamine 7-phosphate; Validone 7-phosphate; Validoxylamine A 7'-phosphate; 2-Amino-5-epi-valiolone; 2-Aminovalienone; Cetoniacytone B; Validamycin B; Valienol 1-phosphate; GDP-valienol; Valienol 7-phosphate

[Related pathways]
Pentose phosphate pathway; Amino sugar and nucleotide sugar metabolism
